One subsystem of Lelliottia_amnigena_S22_bc22_testmultiplegenomes (TheMEMOLab/SalmonMicrobialGenomeAtlas_SMGA), a genome-scale metabolic model of Lelliottia amnigena: 31 reactions and 44 genes.

reaction | equation | compartment | EC | gene rule | PMID
D-cysteine desulfhydrase | D-Cysteine + H2O => Hydrogen sulfide + Ammonium + Pyruvate | cytosol | 4.4.1.15 | Lelliottia_amnigena_S22_bc22__testmultiplegenomes.RAST.CDS.4299 or Lelliottia_amnigena_S22_bc22__testmultiplegenomes.RAST.CDS.4298 | -
cysteine synthase | O-Acetyl-L-serine + Hydrogen sulfide => Acetate + L-cysteine + H+ | cytosol | 2.5.1.47, 2.5.1.65 | Lelliottia_amnigena_S22_bc22__testmultiplegenomes.RAST.CDS.3787 or (Lelliottia_amnigena_S22_bc22__testmultiplegenomes.RAST.CDS.3793 or Lelliottia_amnigena_S22_bc22__testmultiplegenomes.RAST.CDS.3792) | -
cysteine synthase (Thiosulfate) | O-Acetyl-L-serine + Reduced thioredoxin + thiosulfate(2-) <=> Acetate + L-cysteine + H+ + Sulfite + Oxidized thioredoxin | cytosol | - | Lelliottia_amnigena_S22_bc22__testmultiplegenomes.RAST.CDS.3792 or Lelliottia_amnigena_S22_bc22__testmultiplegenomes.RAST.CDS.3793 | -
Cysteine Desulfhydrase | L-cysteine + H2O => Hydrogen sulfide + Ammonium + Pyruvate | cytosol | 4.4.1.1, 4.4.1.28, 4.4.1.8 | Lelliottia_amnigena_S22_bc22__testmultiplegenomes.RAST.CDS.411 | -
O-succinylhomoserine lyase (H2S), irreversible | Hydrogen sulfide + O-Succinyl-L-homoserine => H+ + L-homocysteine + Succinate | cytosol | 2.5.1.-, 2.5.1.48 | Lelliottia_amnigena_S22_bc22__testmultiplegenomes.RAST.CDS.2502 | -
Cystathionine Beta-Synthase | L-homocysteine + L-serine => L-cystathionine + H2O | cytosol | 4.2.1.22 | Lelliottia_amnigena_S22_bc22__testmultiplegenomes.RAST.CDS.410 | -
Cystathionine G-Lyase | L-cystathionine + H2O => 2-Oxobutanoate + L-cysteine + Ammonium | cytosol | 4.4.1.1 | Lelliottia_amnigena_S22_bc22__testmultiplegenomes.RAST.CDS.411 | -
Cysteine Transaminase | 2-Oxoglutarate + L-cysteine <=> L-glutamate + 3-mercaptopyruvate | cytosol | 2.6.1.1, 2.6.1.3 | Lelliottia_amnigena_S22_bc22__testmultiplegenomes.RAST.CDS.1768 or Lelliottia_amnigena_S22_bc22__testmultiplegenomes.RAST.CDS.82 or Lelliottia_amnigena_S22_bc22__testmultiplegenomes.RAST.CDS.1337 or Lelliottia_amnigena_S22_bc22__testmultiplegenomes.RAST.CDS.1325 or Lelliottia_amnigena_S22_bc22__testmultiplegenomes.RAST.CDS.1181 or Lelliottia_amnigena_S22_bc22__testmultiplegenomes.RAST.CDS.814 or Lelliottia_amnigena_S22_bc22__testmultiplegenomes.RAST.CDS.1180 | -
2-keto-4-methylthiobutyrate transamination | 2-keto-4-methylthiobutyrate + L-glutamate => 2-Oxoglutarate + L-methionine | cytosol | 2.6.1.5, 2.6.1.57 | Lelliottia_amnigena_S22_bc22__testmultiplegenomes.RAST.CDS.1137 | -
Methionine Adenosyltransferase | ATP + H2O + L-methionine => S-Adenosyl-L-methionine + phosphate + Diphosphate | cytosol | 2.5.1.6 | Lelliottia_amnigena_S22_bc22__testmultiplegenomes.RAST.CDS.3273 or Lelliottia_amnigena_S22_bc22__testmultiplegenomes.RAST.CDS.3272 | -
Methyltransferase | 5 Methyltetrahydropteroyltri L glutamate + S-Adenosyl-L-homocysteine + H+ <=> S-Adenosyl-L-methionine + Tetrahydropteroyltri L glutamate | cytosol | - | Lelliottia_amnigena_S22_bc22__testmultiplegenomes.RAST.CDS.4764 or Lelliottia_amnigena_S22_bc22__testmultiplegenomes.RAST.CDS.2577 or Lelliottia_amnigena_S22_bc22__testmultiplegenomes.RAST.CDS.4763 | -
homocysteine S-methyltransferase | S-Adenosyl-L-methionine + L-homocysteine => S-Adenosyl-L-homocysteine + H+ + L-methionine | cytosol | 2.1.1, 2.1.1.10 | Lelliottia_amnigena_S22_bc22__testmultiplegenomes.RAST.CDS.1447 | -
S-adenosylhomocysteine nucleosidase reversible | S-Adenosyl-L-homocysteine + H2O <=> Adenine + S-Ribosyl-L-homocysteine | cytosol | 3.2.2.9 | Lelliottia_amnigena_S22_bc22__testmultiplegenomes.RAST.CDS.1538 | -
S-ribosylhomocysteine cleavage enzyme | S-Ribosyl-L-homocysteine => 4,5-dihydroxy-2,3-pentanedione + L-homocysteine | cytosol | 4.4.1.21 | Lelliottia_amnigena_S22_bc22__testmultiplegenomes.RAST.CDS.3481 | -
Homocysteine Methyltransferase | L-homocysteine + S-Methyl-L-methionine => H+ + 2 L-methionine | cytosol | 2.1.1.10 | Lelliottia_amnigena_S22_bc22__testmultiplegenomes.RAST.CDS.1447 | -
5-MethyltetrahydrofolateL-homocysteine S-methyltransferase | 5-Methyltetrahydrofolate + L-homocysteine <=> H+ + L-methionine + 5,6,7,8-Tetrahydrofolate | cytosol | - | Lelliottia_amnigena_S22_bc22__testmultiplegenomes.RAST.CDS.2089 | -
5 methyltetrahydropteroyltriglutamate homocysteine S methyltransferase | 5 Methyltetrahydropteroyltri L glutamate + L-homocysteine => L-methionine + Tetrahydropteroyltri L glutamate | cytosol | - | Lelliottia_amnigena_S22_bc22__testmultiplegenomes.RAST.CDS.4763 or Lelliottia_amnigena_S22_bc22__testmultiplegenomes.RAST.CDS.2577 or Lelliottia_amnigena_S22_bc22__testmultiplegenomes.RAST.CDS.4764 | -
O-Acetyl-L-homoserine succinate-lyase (adding cysteine) | O-Acetyl-L-homoserine + L-cysteine => Acetate + L-cystathionine + H+ | cytosol | 2.5.1.48 | Lelliottia_amnigena_S22_bc22__testmultiplegenomes.RAST.CDS.2502 | -
cystathionine b-lyase | L-cystathionine + H2O => L-homocysteine + Ammonium + Pyruvate | cytosol | 4.4.1.8 | Lelliottia_amnigena_S22_bc22__testmultiplegenomes.RAST.CDS.3159 | -
O-succinylhomoserine lyase (L-cysteine) | L-cysteine + O-Succinyl-L-homoserine => L-cystathionine + H+ + Succinate | cytosol | 2.5.1.48 | Lelliottia_amnigena_S22_bc22__testmultiplegenomes.RAST.CDS.2502 | -
2-Hydroxy-3-keto-5-methylthiopentenyl-1-phosphate isomerase | 2-Hydroxy-3-keto-5-methylthiopentenyl-1-phosphate => 2,3-diketo-5-methylthio-1-phosphopentane | cytosol | - | Lelliottia_amnigena_S22_bc22__testmultiplegenomes.RAST.CDS.1139 | -
Acireductone Synthase (Homo Sapiens) | 2,3-diketo-5-methylthio-1-phosphopentane + H2O => 1,2-Dihydroxy-5-(Methylthio)Pent-1-En-3-One + H+ + phosphate | cytosol | - | Lelliottia_amnigena_S22_bc22__testmultiplegenomes.RAST.CDS.1139 | -
Acireductone Dixoygenase 1 (Homo Sapiens) | 1,2-Dihydroxy-5-(Methylthio)Pent-1-En-3-One + O2 => 2-keto-4-methylthiobutyrate + Formate + H+ | cytosol | - | Lelliottia_amnigena_S22_bc22__testmultiplegenomes.RAST.CDS.1140 | -
homoserine O-succinyltransferase | L-homoserine + Succinyl-CoA => CoA + O-Succinyl-L-homoserine | cytosol | 2.3.1.46 | Lelliottia_amnigena_S22_bc22__testmultiplegenomes.RAST.CDS.2095 or Lelliottia_amnigena_S22_bc22__testmultiplegenomes.RAST.CDS.2096 | -
O-succinylhomoserine lyase (elimination) | H2O + O-Succinyl-L-homoserine => 2-Oxobutanoate + H+ + Ammonium + Succinate | cytosol | - | Lelliottia_amnigena_S22_bc22__testmultiplegenomes.RAST.CDS.2502 | -
L-methionine-S-oxide reductase | L-Methionine Sulfoxide + Reduced thioredoxin => H2O + L-methionine + Oxidized thioredoxin | cytosol | 1.8.4.13, 1.8.4.14 | Lelliottia_amnigena_S22_bc22__testmultiplegenomes.RAST.CDS.2145 | -
L-methionine-R-sulfoxide reductase | L-methionine-R-sulfoxide + Reduced thioredoxin => H2O + L-methionine + Oxidized thioredoxin | cytosol | 1.8.4.14 | Lelliottia_amnigena_S22_bc22__testmultiplegenomes.RAST.CDS.4413 | -
phosphoadenylyl-sulfate reductase (glutaredoxin) | glutaredoxin (reduced) + Phosphoadenosine phosphosulfate => glutaredoxin (oxidized) + 2 H+ + adenosine 3,5-bismonophosphate(4-) + Sulfite | cytosol | 1.8.4.8 | Lelliottia_amnigena_S22_bc22__testmultiplegenomes.RAST.CDS.2201 or Lelliottia_amnigena_S22_bc22__testmultiplegenomes.RAST.CDS.670 or Lelliottia_amnigena_S22_bc22__testmultiplegenomes.RAST.CDS.910 | -
RE3009C | Phosphoadenosine phosphosulfate + Reduced thioredoxin => 2 H+ + adenosine 3,5-bismonophosphate(4-) + Sulfite + Oxidized thioredoxin | cytosol | - | Lelliottia_amnigena_S22_bc22__testmultiplegenomes.RAST.CDS.3415 or Lelliottia_amnigena_S22_bc22__testmultiplegenomes.RAST.CDS.2536 | -
serine O-acetyltransferase | Acetyl-CoA + L-serine <=> O-Acetyl-L-serine + CoA | cytosol | 2.3.1.30 | Lelliottia_amnigena_S22_bc22__testmultiplegenomes.RAST.CDS.1167 | -
L-Serine Ammonia-Lyase Ec:4.3.1.17 | L-serine => Ammonium + Pyruvate | cytosol | - | ((Lelliottia_amnigena_S22_bc22__testmultiplegenomes.RAST.CDS.3386 or Lelliottia_amnigena_S22_bc22__testmultiplegenomes.RAST.CDS.4439 or Lelliottia_amnigena_S22_bc22__testmultiplegenomes.RAST.CDS.4440) and (Lelliottia_amnigena_S22_bc22__testmultiplegenomes.RAST.CDS.4440 or Lelliottia_amnigena_S22_bc22__testmultiplegenomes.RAST.CDS.3386 or Lelliottia_amnigena_S22_bc22__testmultiplegenomes.RAST.CDS.4439)) or (Lelliottia_amnigena_S22_bc22__testmultiplegenomes.RAST.CDS.3033 or Lelliottia_amnigena_S22_bc22__testmultiplegenomes.RAST.CDS.3032) or Lelliottia_amnigena_S22_bc22__testmultiplegenomes.RAST.CDS.2528 | -

Genes: Lelliottia_amnigena_S22_bc22__testmultiplegenomes.RAST.CDS.4764, Lelliottia_amnigena_S22_bc22__testmultiplegenomes.RAST.CDS.2577, Lelliottia_amnigena_S22_bc22__testmultiplegenomes.RAST.CDS.4763, Lelliottia_amnigena_S22_bc22__testmultiplegenomes.RAST.CDS.1538, Lelliottia_amnigena_S22_bc22__testmultiplegenomes.RAST.CDS.4299, Lelliottia_amnigena_S22_bc22__testmultiplegenomes.RAST.CDS.4298, Lelliottia_amnigena_S22_bc22__testmultiplegenomes.RAST.CDS.411, Lelliottia_amnigena_S22_bc22__testmultiplegenomes.RAST.CDS.3787, Lelliottia_amnigena_S22_bc22__testmultiplegenomes.RAST.CDS.3793, Lelliottia_amnigena_S22_bc22__testmultiplegenomes.RAST.CDS.3792, Lelliottia_amnigena_S22_bc22__testmultiplegenomes.RAST.CDS.1768, Lelliottia_amnigena_S22_bc22__testmultiplegenomes.RAST.CDS.82, Lelliottia_amnigena_S22_bc22__testmultiplegenomes.RAST.CDS.1337, Lelliottia_amnigena_S22_bc22__testmultiplegenomes.RAST.CDS.1325, Lelliottia_amnigena_S22_bc22__testmultiplegenomes.RAST.CDS.1181, Lelliottia_amnigena_S22_bc22__testmultiplegenomes.RAST.CDS.814, Lelliottia_amnigena_S22_bc22__testmultiplegenomes.RAST.CDS.1180, Lelliottia_amnigena_S22_bc22__testmultiplegenomes.RAST.CDS.3159, Lelliottia_amnigena_S22_bc22__testmultiplegenomes.RAST.CDS.410, Lelliottia_amnigena_S22_bc22__testmultiplegenomes.RAST.CDS.1140, Lelliottia_amnigena_S22_bc22__testmultiplegenomes.RAST.CDS.1139, Lelliottia_amnigena_S22_bc22__testmultiplegenomes.RAST.CDS.1447, Lelliottia_amnigena_S22_bc22__testmultiplegenomes.RAST.CDS.2095, Lelliottia_amnigena_S22_bc22__testmultiplegenomes.RAST.CDS.2096, Lelliottia_amnigena_S22_bc22__testmultiplegenomes.RAST.CDS.3273, Lelliottia_amnigena_S22_bc22__testmultiplegenomes.RAST.CDS.3272, Lelliottia_amnigena_S22_bc22__testmultiplegenomes.RAST.CDS.2502, Lelliottia_amnigena_S22_bc22__testmultiplegenomes.RAST.CDS.2145, Lelliottia_amnigena_S22_bc22__testmultiplegenomes.RAST.CDS.4413, Lelliottia_amnigena_S22_bc22__testmultiplegenomes.RAST.CDS.2089, Lelliottia_amnigena_S22_bc22__testmultiplegenomes.RAST.CDS.2201, Lelliottia_amnigena_S22_bc22__testmultiplegenomes.RAST.CDS.670, Lelliottia_amnigena_S22_bc22__testmultiplegenomes.RAST.CDS.910, Lelliottia_amnigena_S22_bc22__testmultiplegenomes.RAST.CDS.3415, Lelliottia_amnigena_S22_bc22__testmultiplegenomes.RAST.CDS.2536, Lelliottia_amnigena_S22_bc22__testmultiplegenomes.RAST.CDS.3481, Lelliottia_amnigena_S22_bc22__testmultiplegenomes.RAST.CDS.1167, Lelliottia_amnigena_S22_bc22__testmultiplegenomes.RAST.CDS.1137, Lelliottia_amnigena_S22_bc22__testmultiplegenomes.RAST.CDS.3386, Lelliottia_amnigena_S22_bc22__testmultiplegenomes.RAST.CDS.4439, Lelliottia_amnigena_S22_bc22__testmultiplegenomes.RAST.CDS.4440, Lelliottia_amnigena_S22_bc22__testmultiplegenomes.RAST.CDS.3033, Lelliottia_amnigena_S22_bc22__testmultiplegenomes.RAST.CDS.3032, Lelliottia_amnigena_S22_bc22__testmultiplegenomes.RAST.CDS.2528

Subsystem: Methionine and cysteine metabolism